Organism: Rattus norvegicus. Proteins placed by automatic annotation (unreviewed entries).

Sub-pathway: thiamine diphosphate from thiamine
Step 1 of 1. Genes: Tpk1 (B5DEJ6)
  thiamine + UTP = thiamine diphosphate + UMP + H(+) [RHEA:79423]

Not placed at a step:
Other members. Genes: Tpk1 (A0A8I5ZSI7)

Pathway: thiamine diphosphate biosynthesis (cofactor biosynthesis) in Rattus norvegicus.
